Pentose phosphate pathway in Candidatus Nitricoxidivorans perseverans

Genome GCA_030246985.1 (Betaproteobacteria); 5 of 8 orthologous groups present.

- Zwf, Glucose-6-phosphate dehydrogenase (COG0364; EC 1.1.1.49): OHM77_02560 (WIM06196.1, 504 aa)
  D-glucose 6-phosphate + NADP(+) = 6-phospho-D-glucono-1,5-lactone + NADPH + H(+)
- Pgl, 6-phosphogluconolactonase (COG0363; EC 3.1.1.31): OHM77_02570 (WIM06198.1, 230 aa)
  6-phospho-D-glucono-1,5-lactone + H2O = 6-phospho-D-gluconate + H(+)
- Rpe, Ribulose-5-phosphate 3-epimerase (COG0036; EC 5.1.3.1): OHM77_12185 (WIM05427.1, 227 aa)
  D-ribulose 5-phosphate = D-xylulose 5-phosphate
- RpiA, Ribose 5-phosphate isomerase A (COG0120; EC 5.3.1.6): OHM77_06585 (WIM06927.1, 223 aa)
  aldehydo-D-ribose 5-phosphate = D-ribulose 5-phosphate
- TktA, Transketolase (COG0021; EC 2.2.1.1): OHM77_06525 (WIM06915.1, 672 aa)
  D-sedoheptulose 7-phosphate + D-glyceraldehyde 3-phosphate = aldehydo-D-ribose 5-phosphate + D-xylulose 5-phosphate
Not found in this genome: Gnd (COG0362), RpiB (COG0698), TalB (COG0176)
